Pathway: C5-Branched dibasic acid metabolism - Corynebacterium gottingense
KEGG pathway cgoi00660
Organism: Corynebacterium gottingense (Prokaryotes > Bacteria > Actinomycetota > Corynebacterium)
The steps and any description are KEGG's general ones. This genome's genes are matched to them by orthology.
Only part of this genome's gene assignments is listed here.
Class: Metabolism > Carbohydrate metabolism

[Isoleucine biosynthesis, pyruvate => 2-oxobutanoate (module M00535, partly present)]
(1) Pyruvate => (R)-2-Methylmalate. Reaction R07399.
(2) (R)-2-Methylmalate <=> 2-Methylmaleate. (R)-2-Methylmalate <=> 2-Methylmaleate + H2O (R03896, EC 4.2.1.35). Catalysed by 3-isopropylmalate/(R)-2-methylmalate dehydratase large subunit: leuC (CGOTT_05305); 3-isopropylmalate/(R)-2-methylmalate dehydratase small subunit: leuD (CGOTT_05310).
(3) 2-Methylmaleate <=> D-erythro-3-Methylmalate. 2-Methylmaleate + H2O <=> D-erythro-3-Methylmalate (R03898, EC 4.2.1.35). Catalysed by 3-isopropylmalate/(R)-2-methylmalate dehydratase large subunit: leuC; 3-isopropylmalate/(R)-2-methylmalate dehydratase small subunit: leuD.
(4) D-erythro-3-Methylmalate <=> 2-Oxobutanoate. 2-Oxobutanoate + CO2 + NADH + H+ <=> D-erythro-3-Methylmalate + NAD+ (R00994, EC 1.1.1.85). Catalysed by 3-isopropylmalate dehydrogenase: leuB (CGOTT_05220).

[Further reactions]
* Pyruvate => (S)-2-Acetolactate. (S)-2-Acetolactate + CO2 <=> 2 Pyruvate (R00226, EC 2.2.1.6). Catalysed by acetolactate synthase I/II/III large subunit: ilvB (CGOTT_05180); acetolactate synthase I/III small subunit: ilvH (CGOTT_05185).
* (S)-2-Acetolactate => (R)-Acetoin. (S)-2-Acetolactate <=> (R)-Acetoin + CO2 (R02948, EC 4.1.1.5). Catalysed by acetolactate decarboxylase: alsD (CGOTT_02685).
